RNA processing > messenger ribonucleoparticle (mRNP) export > TREX/THO mRNP trafficking complex > regulatory mRNA export factor (SDE5)
Saccharum spontaneum, MapMan bin assignment (PLAZA 5.0)

Identifier: 16.10.1.5
Parent bin: RNA processing > messenger ribonucleoparticle (mRNP) export > TREX/THO mRNP trafficking complex

Genes assigned to this bin (6):
Sspon.03G0037350-1B Sspon.03G0037350-2C Sspon.04G0007480-1A Sspon.04G0007480-2B Sspon.04G0007480-3C Sspon.04G0007480-4D
